Organism: Bos taurus

Inferred computationally, by protein orthology, from the curated human pathway; names of forms and residue numbers follow that pathway's proteins.

Steps, following the curated links (steps without a link are placed after those that make their inputs):

(1) MYLK (MLCK) Active Calmodulin Binding
Reaction: CALM1:4xCa2+ + MYLK(1-1914) => MYLK:Ca2+:CALM1
Takes place in: cytosol
Inhibited by: p-S,T-PAK1,2
Where:
  CALM1:4xCa2+ = complex of 4 Ca2+, A0A3Q1MR28
  MYLK:Ca2+:CALM1 = complex of CALM1:4xCa2+, MYLK(1-1914)
  p-S,T-PAK1,2 = any of p-S141,T402-PAK2, p-S144,T423-PAK1
  p-S141,T402-PAK2: with O-phospho-L-serine at 141, O-phospho-L-threonine at 402
  p-S144,T423-PAK1: with O-phospho-L-serine at 144, O-phospho-L-threonine at 423
References, PMID: 156362, 14627618
Next: step 2

(2) Phosphorylation of Smooth Muscle Myosin Light Chains
Reaction: Smooth Muscle Myosin Light Chain + ATP => ADP + Phosphorylated Smooth Muscle Myosin Light Chain
Takes place in: cytosol
Catalysed by: MYLK:Ca2+:CALM1, myosin light chain kinase activity (EC 2.7.11.18)
Activated by: CALM1:4xCa2+
Inhibited by: cGMP
Where:
  Smooth Muscle Myosin Light Chain = any of MYL12B, MYL6B, MYL6, MYL9, A0A3Q1LTA6, MYL12A, MYL7, MYLPF (MYL11)
  Phosphorylated Smooth Muscle Myosin Light Chain = any of phospho-MYL6B, phospho-MYL6, p-T19,S20-MYL12B, phospho-MYL9 {O-phospho-L-serine at 20}, p-S,T-MYL10 homologue A0A3Q1LTA6, p-S16-MYLPF (MYL11), p-S19-MYL12A, phospho-MYL7
  phospho-MYL6B: with O-phospho-L-serine at 20
  phospho-MYL6: with O-phospho-L-serine at 20
  p-T19,S20-MYL12B: with O-phospho-L-serine at 20, O-phospho-L-threonine at 19
  p-S,T-MYL10 homologue A0A3Q1LTA6: with O-phospho-L-serine, O-phospho-L-threonine
  p-S16-MYLPF (MYL11): with O-phospho-L-serine at 16
  p-S19-MYL12A: with O-phospho-L-serine at 19
  phospho-MYL7: with O-phospho-L-serine at 23
  cGMP = 3',5'-cyclic GMP(1-)
References, PMID: 2526655, 2764880, 3780718
Next: step 4

(3) Calcium Binds Caldesmon
Reaction: Ca2+ [cytosol] + Inactive Myosin Actin Contractile Complex [plasma membrane] => Calcium Bound Myosin Actin Complex [plasma membrane]
Where:
  Inactive Myosin Actin Contractile Complex = complex of F-actin (ACTA2,ACTG2:ATP), integrin:cytoskeletal adhesion complex, 2 MYH11, 4 Phosphorylated Smooth Muscle Myosin Light Chain, CALD1, Tropomyosin, LMOD1
  integrin:cytoskeletal adhesion complex = complex of SORBS1, ITGB5, SORBS3, 2 TLN1, F1MFD1, A0A3Q1MN97(1-1134), ITGA1
  Tropomyosin = any of TPM1, TPM3, TPM2
  Calcium Bound Myosin Actin Complex = complex of Caldesmon:Calcium Complex, F-actin (ACTA2,ACTG2:ATP), integrin:cytoskeletal adhesion complex, 2 MYH11, 4 Phosphorylated Smooth Muscle Myosin Light Chain, LMOD1, Tropomyosin
  Caldesmon:Calcium Complex = complex of Ca2+, CALD1
References, PMID: 11457814, 1930128
Next: step 4

(4) Release Of ADP From Myosin
Reaction: ADP:Calcium Bound Myosin Actin Complex [plasma membrane] => 2 ADP [cytosol] + Calcium Bound Myosin Actin Complex [plasma membrane]
Where:
  ADP:Calcium Bound Myosin Actin Complex = complex of ADP Bound Smooth Muscle Myosin Complex, F-actin (ACTA2,ACTG2:ATP), integrin:cytoskeletal adhesion complex, p-S759, S789 CALD1:Calcium Complex, LMOD1, Tropomyosin
  ADP Bound Smooth Muscle Myosin Complex = complex of 2 ADP, 2 MYH11, 4 Phosphorylated Smooth Muscle Myosin Light Chain
  p-S759, S789 CALD1:Calcium Complex = complex of Ca2+, phospho-CALD1
  phospho-CALD1: with O-phospho-L-serine at 759, O-phospho-L-serine at 789
References, PMID: 2526655, 3780718
Next: step 5

(5) Myosin Binds ATP
Reaction: p-S CALD1-Calcium Bound Myosin Actin Complex [plasma membrane] + 2 ATP [cytosol] => ATP:Calcium Bound Myosin Actin Complex [plasma membrane]
Where:
  p-S CALD1-Calcium Bound Myosin Actin Complex = complex of F-actin (ACTA2,ACTG2:ATP), integrin:cytoskeletal adhesion complex, p-S759, S789 CALD1:Calcium Complex, 2 MYH11, 4 Phosphorylated Smooth Muscle Myosin Light Chain, LMOD1, Tropomyosin
  ATP:Calcium Bound Myosin Actin Complex = complex of ATP Bound Smooth Muscle Myosin Complex, F-actin (ACTA2,ACTG2:ATP), integrin:cytoskeletal adhesion complex, p-S759, S789 CALD1:Calcium Complex, LMOD1, Tropomyosin
  ATP Bound Smooth Muscle Myosin Complex = complex of 2 ATP, 2 MYH11, 4 Phosphorylated Smooth Muscle Myosin Light Chain
References, PMID: 2526655, 2764880, 3780718
Next: step 6

(6) ATP Hydrolysis By Myosin
Reaction: ATP:Calcium Bound Myosin Actin Complex [plasma membrane] => 2 Pi [cytosol] + ADP:Calcium Bound Myosin Actin Complex [plasma membrane]
Catalysed by: ATP Bound Smooth Muscle Myosin Complex [cytosol], myosin phosphatase activity (EC 3.1.3.16)
References, PMID: 2526655, 3780718
Next: step 4

(7) Cinaciguat binds sGC:NO
Reaction: cinaciguat + Guanylate cyclase:NO => NO:sGC:cinaciguat
Takes place in: cytosol
Where:
  cinaciguat = cinaciguat [Guide to Pharmacology:5168]
  Guanylate cyclase:NO = complex of NO, Guanylate cyclase, soluble
  NO = nitric oxide
  Guanylate cyclase, soluble = complex of Guanylate cyclase soluble subunit beta, Guanylate cyclase soluble subunit alpha, 2 Mg2+
  Guanylate cyclase soluble subunit beta = any of GUCY1B3 (GUCY1B1), GUCY1B2 homologue F1MW05
  Guanylate cyclase soluble subunit alpha = any of GUCY1A2, GUCY1A1
  NO:sGC:cinaciguat = complex of cinaciguat, Guanylate cyclase:NO
References, PMID: 12086987, 22778174, 28360348

(8) T-type VDCC bind T-type VDCC blockers
Reaction: T-type VDCC blockers [extracellular region] + CACNA1G [plasma membrane] => T-type VDCC:T-type VDCC blockers [plasma membrane]
Where:
  T-type VDCC blockers = any of mibefradil, benidipine, bepridil, butamben, cinnarizine, felodipine, flunarizine, manidipine, zonisamide, ethosuximide, methsuximide, paramethadione, trimethadione
  mibefradil = mibefradil [Guide to Pharmacology:2522]
  benidipine = benidipine [Guide to Pharmacology:10159]
  bepridil = bepridil [Guide to Pharmacology:2337]
  butamben = butamben [PubChem Compound:2482]
  cinnarizine = cinnarizine [Guide to Pharmacology:9072]
  felodipine = felodipine [Guide to Pharmacology:4190]
  flunarizine = flunarizine [PubChem Compound:941361]
  manidipine = manidipine [Guide to Pharmacology:11739]
  zonisamide = zonisamide [Guide to Pharmacology:7047]
  ethosuximide = ethosuximide [Guide to Pharmacology:7182]
  methsuximide = Methsuximide [PubChem Compound:6476]
  paramethadione = paramethadione [PubChem Compound:8280]
  trimethadione = trimethadione [Guide to Pharmacology:7316]
  T-type VDCC:T-type VDCC blockers = complex of T-type VDCC blockers, CACNA1G
References, PMID: 18974361, 24872348, 9481611, 26362469, 10991994, 23834404

(9) sGC stimulators bind sGC:NO
Reaction: Guanylate cyclase:NO + sGC stimulators => NO:sGC:sGC stimulators
Takes place in: cytosol
Where:
  sGC stimulators = any of BAY412272, ataciguat, IW-1973, Adempas, vericiguat, YC-1
  BAY412272 = BAY412272 [Guide to Pharmacology:5146]
  ataciguat = ataciguat [Guide to Pharmacology:5141]
  IW-1973 = praliciguat [Guide to Pharmacology:9900]
  Adempas = riociguat [Guide to Pharmacology:5257]
  vericiguat = vericiguat [Guide to Pharmacology:10010]
  YC-1 = YC-1 [Guide to Pharmacology:5291]
  NO:sGC:sGC stimulators = complex of Guanylate cyclase:NO, sGC stimulators
References, PMID: 11242081, 9855623, 26547357, 29643251, 28360348, 18550612, 27900610

(10) PDE5A dimer binds PDE5A inhibitors
Reaction: PDE5A dimer + PDE5A inhibitors => PDE5A dimer:PDE5A inhibitors
Takes place in: cytosol
Where:
  PDE5A dimer = complex of 2 PDE5A
  PDE5A inhibitors = any of sildenafil, tadalafil, vardenafil, udenafil, avanafil, mirodenafil
  sildenafil = sildenafil [Guide to Pharmacology:4743]
  tadalafil = tadalafil [Guide to Pharmacology:7299]
  vardenafil = vardenafil [Guide to Pharmacology:7320]
  udenafil = udenafil [Guide to Pharmacology:11577]
  avanafil = avanafil [Guide to Pharmacology:7448]
  mirodenafil = mirodenafil [Guide to Pharmacology:11738]
  PDE5A dimer:PDE5A inhibitors = complex of PDE5A dimer, PDE5A inhibitors
References, PMID: 33088478, 19936151, 8858389, 9600334, 26752541, 28741090, 9598563

Members (31): A0A3Q1LTA6, A0A3Q1MN97, A0A3Q1MR28, CACNA1G, CALD1, F1MFD1, F1MW05, GUCY1A1, GUCY1A2, GUCY1B1, ITGA1, ITGB5, LMOD1, MYH11, MYL11, MYL12A, MYL12B, MYL6, MYL6B, MYL7, MYL9, MYLK, PAK1, PAK2, PDE5A, SORBS1, SORBS3, TLN1, TPM1, TPM2, TPM3

These steps make up the pathway: Smooth Muscle Contraction
Reactome R-BTA-445355; GO: muscle contraction (GO:0006936)

Part of: Muscle contraction

References, PMID: 10679361, 18596210, 14627618